A KEGG organism pathway
Organism: Streptococcus oralis (Prokaryotes > Bacteria > Bacilli > Streptococcus)
Projected from a reference pathway through KEGG orthologs, so not all of it need apply to this organism.

[Reaction sequence 1]
(1) Pyruvate => (S)-2-Acetolactate. (S)-2-Acetolactate + CO2 <=> 2 Pyruvate (R00226, EC 2.2.1.6). Catalysed by acetolactate synthase I/II/III large subunit: ilvB (SOR_1680); acetolactate synthase I/III small subunit: ilvN (SOR_1679).
(2) (S)-2-Acetolactate <=> 3-Hydroxy-3-methyl-2-oxobutanoic acid (R05071, EC 1.1.1.86). Catalysed by ketol-acid reductoisomerase: ilvC (SOR_1678).
(3) 3-Hydroxy-3-methyl-2-oxobutanoic acid <=> (R)-2,3-Dihydroxy-3-methylbutanoate. (R)-2,3-Dihydroxy-3-methylbutanoate + NADP+ <=> 3-Hydroxy-3-methyl-2-oxobutanoic acid + NADPH + H+ (R04440, EC 1.1.1.86). Catalysed by ketol-acid reductoisomerase: ilvC.
* Alternative to steps 2-3: (S)-2-Acetolactate => (R)-2,3-Dihydroxy-3-methylbutanoate. (R)-2,3-Dihydroxy-3-methylbutanoate + NADP+ <=> (S)-2-Acetolactate + NADPH + H+ (R04439, EC 1.1.1.86). Catalysed by ketol-acid reductoisomerase: ilvC.
(4) (R)-2,3-Dihydroxy-3-methylbutanoate => 3-Methyl-2-oxobutanoic acid. (R)-2,3-Dihydroxy-3-methylbutanoate <=> 3-Methyl-2-oxobutanoic acid + H2O (R04441, EC 4.2.1.9). Catalysed by dihydroxy-acid dehydratase: ilvD (SOR_0107).
(5) 3-Methyl-2-oxobutanoic acid => L-Valine. L-Valine + 2-Oxoglutarate <=> 3-Methyl-2-oxobutanoic acid + L-Glutamate (R01214, EC 2.6.1.42). Catalysed by branched-chain amino acid aminotransferase: ilvE (SOR_0827).
(6) New starting compound: 2-Oxobutanoate => (S)-2-Aceto-2-hydroxybutanoate. Pyruvate + 2-Oxobutanoate <=> (S)-2-Aceto-2-hydroxybutanoate + CO2 (R08648, EC 2.2.1.6). Catalysed by acetolactate synthase I/II/III large subunit: ilvB; acetolactate synthase I/III small subunit: ilvN.
(7) (S)-2-Aceto-2-hydroxybutanoate <=> (R)-3-Hydroxy-3-methyl-2-oxopentanoate (R05069, EC 1.1.1.86). Catalysed by ketol-acid reductoisomerase: ilvC.
(8) (R)-3-Hydroxy-3-methyl-2-oxopentanoate <=> (R)-2,3-Dihydroxy-3-methylpentanoate. (R)-2,3-Dihydroxy-3-methylpentanoate + NADP+ <=> (R)-3-Hydroxy-3-methyl-2-oxopentanoate + NADPH + H+ (R05068, EC 1.1.1.86). Catalysed by ketol-acid reductoisomerase: ilvC.
(9) (R)-2,3-Dihydroxy-3-methylpentanoate => (S)-3-Methyl-2-oxopentanoic acid. (R)-2,3-Dihydroxy-3-methylpentanoate <=> (S)-3-Methyl-2-oxopentanoic acid + H2O (R05070, EC 4.2.1.9). Catalysed by dihydroxy-acid dehydratase: ilvD.
(10) (S)-3-Methyl-2-oxopentanoic acid => L-Isoleucine. L-Isoleucine + 2-Oxoglutarate <=> (S)-3-Methyl-2-oxopentanoic acid + L-Glutamate (R02199, EC 2.6.1.42). Catalysed by branched-chain amino acid aminotransferase: ilvE.

[Reaction sequence 2]
(1) 3-Methyl-2-oxobutanoic acid + Acetyl-CoA => alpha-Isopropylmalate. alpha-Isopropylmalate + CoA <=> Acetyl-CoA + 3-Methyl-2-oxobutanoic acid + H2O (R01213, EC 2.3.3.13). Catalysed by 2-isopropylmalate synthase: leuA (SOR_0870).
(2) alpha-Isopropylmalate <=> (2R,3S)-3-Isopropylmalate. alpha-Isopropylmalate <=> 2-Isopropylmaleate + H2O (R03968, EC 4.2.1.33). Catalysed by 3-isopropylmalate/(R)-2-methylmalate dehydratase large subunit: leuC (SOR_0873); 3-isopropylmalate/(R)-2-methylmalate dehydratase small subunit: leuD (SOR_0874). Then: (2R,3S)-3-Isopropylmalate <=> 2-Isopropylmaleate + H2O (R04001, EC 4.2.1.33). Catalysed by 3-isopropylmalate/(R)-2-methylmalate dehydratase large subunit: leuC; 3-isopropylmalate/(R)-2-methylmalate dehydratase small subunit: leuD.
(3) (2R,3S)-3-Isopropylmalate => 4-Methyl-2-oxopentanoate. (2R,3S)-3-Isopropylmalate + NAD+ <=> (2S)-2-Isopropyl-3-oxosuccinate + NADH + H+ (R04426, EC 1.1.1.85). Catalysed by 3-isopropylmalate dehydrogenase: leuB (SOR_0871). Then: 4-Methyl-2-oxopentanoate + CO2 <=> (2S)-2-Isopropyl-3-oxosuccinate (R01652). Non-enzymatic.

[Reaction sequence 3 (genes listed for only part of it)]
(1) Pyruvate => (R)-2-Methylmalate. Reaction R07399. No gene is listed for this step.
(2) (R)-2-Methylmalate => 2-Methylmaleate. (R)-2-Methylmalate <=> 2-Methylmaleate + H2O (R03896, EC 4.2.1.35). Catalysed by 3-isopropylmalate/(R)-2-methylmalate dehydratase large subunit: leuC; 3-isopropylmalate/(R)-2-methylmalate dehydratase small subunit: leuD.
(3) 2-Methylmaleate => D-erythro-3-Methylmalate. 2-Methylmaleate + H2O <=> D-erythro-3-Methylmalate (R03898, EC 4.2.1.35). Catalysed by 3-isopropylmalate/(R)-2-methylmalate dehydratase large subunit: leuC; 3-isopropylmalate/(R)-2-methylmalate dehydratase small subunit: leuD.
(4) D-erythro-3-Methylmalate => 2-Oxobutanoate. 2-Oxobutanoate + CO2 + NADH + H+ <=> D-erythro-3-Methylmalate + NAD+ (R00994, EC 1.1.1.85). Catalysed by 3-isopropylmalate dehydrogenase: leuB.

[Further reactions]
* L-Threonine => 2-Oxobutanoate. L-Threonine <=> 2-Oxobutanoate + Ammonia (R00996, EC 4.3.1.19). Catalysed by threonine dehydratase: ilvA (SOR_1677).
* 3-Methyl-2-oxobutanoic acid <=> L-Valine. L-Valine + Pyruvate <=> 3-Methyl-2-oxobutanoic acid + L-Alanine (R01215, EC 2.6.1.66). Catalysed by alanine-synthesizing transaminase: alaT (SOR_0237).
* L-Leucine <=> 4-Methyl-2-oxopentanoate. L-Leucine + 2-Oxoglutarate <=> 4-Methyl-2-oxopentanoate + L-Glutamate (R01090, EC 2.6.1.42). Catalysed by branched-chain amino acid aminotransferase: ilvE.

Name of this pathway: Valine, leucine and isoleucine biosynthesis - Streptococcus oralis
KEGG pathway sor00290
Class: Metabolism > Amino acid metabolism

[Modules complete in this genome]
* Valine/isoleucine biosynthesis, pyruvate => valine / 2-oxobutanoate => isoleucine (M00019)
* Isoleucine biosynthesis, threonine => 2-oxobutanoate => isoleucine (M00570)
* Leucine biosynthesis, 2-oxoisovalerate => 2-oxoisocaproate (M00432)
